Fatty acid elongation in Actinomyces oricola
Subsystem of 206043.3 (emmamglass/ProbioticsAndWomensHealth), a genome-scale metabolic model of Actinomyces oricola. It holds 7 reactions and 1 gene.
The model file names no subsystems; reactions are grouped by the subsystem or pathway that their identifiers have in BiGG, VMH, KEGG or MetaCyc, so a group may be only a fragment of its pathway.
The model names genes by KEGG entries, such as dex:HWD60_13890. These are probably homologs, not this organism's own genes.

1. Enoyl-Coa Hydratase (C8:0), EC 4.2.1.17, 4.2.1.74
   (S)-Hydroxyoctanoyl-CoA ⇌ (2E)-Octenoyl-CoA + H2O  (cytosol)
   Genes: dex:HWD60_13890

2. Enoyl-Coa Hydratase (C6:0), EC 4.2.1.-, 4.2.1.17, 4.2.1.74
   (S)-Hydroxyhexanoyl-CoA ⇌ H2O + (2E)-Hexenoyl-CoA  (cytosol)
   Genes: dex:HWD60_13890

3. Enoyl-Coa Hydratase (C14:0), EC 4.2.1.17, 4.2.1.74
   (S)-3-Hydroxytetradecanoyl-CoA ⇌ (2E)-Tetradecenoyl-CoA + H2O  (cytosol)
   Genes: dex:HWD60_13890

4. Enoyl-Coa Hydratase (C12:0), EC 4.2.1.17, 4.2.1.74
   (S)-3-Hydroxydodecanoyl-CoA ⇌ (2E)-Dodecenoyl-CoA + H2O  (cytosol)
   Genes: dex:HWD60_13890

5. Enoyl-Coa Hydratase (C10:0), EC 4.2.1.17, 4.2.1.74
   (S)-Hydroxydecanoyl-CoA ⇌ (2E)-Decenoyl-CoA + H2O  (cytosol)
   Genes: dex:HWD60_13890

6. (3S)-3-Hydroxyacyl-CoA hydro-lyase, EC 4.2.1.-, 4.2.1.134, 4.2.1.17
   (S)-3-Hydroxyacyl-CoA ⇌ trans-2-Enoyl-CoA + H2O  (cytosol)
   Genes: dex:HWD60_13890

7. Enoyl-Coa Hydratase (C16:0), EC 4.2.1.17, 4.2.1.74
   (S)-3-Hydroxyhexadecanoyl-CoA ⇌ (2E)-Hexadecenoyl-CoA + H2O  (cytosol)
   Genes: dex:HWD60_13890